Transport, Outer Membrane Porin in Mycoplasma cricetuli ATCC 35279
Subsystem of EMBL GEMs Mycoplasma cricetuli ATCC 35279, a genome-scale metabolic model of Mycoplasma cricetuli ATCC 35279. It holds 7 reactions.
The model file names no subsystems; reactions are grouped by the subsystem or pathway that their identifiers have in BiGG, VMH, KEGG or MetaCyc, so a group may be only a fragment of its pathway.

1. L-ascorbate transport via diffusion (extracellular to periplasm)
   L-Ascorbate [extracellular space] ⇌ L-Ascorbate [periplasm]

2. Iron (II) transport via diffusion (extracellular to periplasm)
   Fe2+ [extracellular space] ⇌ Fe2+ [periplasm]

3. H2O transport via diffusion (extracellular to periplasm)
   H2O [extracellular space] ⇌ H2O [periplasm]
   Genes: none (spontaneous)

4. Magnesium (Mg+2) transport via diffusion (extracellular to periplasm)
   Magnesium [extracellular space] ⇌ Magnesium [periplasm]

5. Ammonia transport via diffusion (extracellular to periplasm)
   Ammonium [extracellular space] ⇌ Ammonium [periplasm]
   Genes: none (spontaneous)

6. Phosphate transport via diffusion (extracellular to periplasm)
   Phosphate [extracellular space] ⇌ Phosphate [periplasm]

7. Ribose transport via diffusion (extracellular to periplasm)
   D-Ribose [extracellular space] ⇌ D-Ribose [periplasm]